A KEGG organism pathway
Organism: Antarcticirhabdus aurantiaca (Prokaryotes > Bacteria > Alphaproteobacteria > Antarcticirhabdus)
Derived from the reference map by orthology, which does not show that the pathway is active here.

[Reaction sequence 1 (genes listed for only part of it)]
Step 1: Uroporphyrinogen III => Precorrin 2. 2 S-Adenosyl-L-methionine + Uroporphyrinogen III <=> 2 S-Adenosyl-L-homocysteine + Precorrin 2 (R03194, EC 2.1.1.107). Catalysed by uroporphyrin-III C-methyltransferase / precorrin-2 dehydrogenase / sirohydrochlorin ferrochelatase: cysG (OXU80_08910).
Step 2: Precorrin 2 => Sirohydrochlorin. Precorrin 2 + NAD+ <=> Sirohydrochlorin + NADH + H+ (R03947, EC 1.3.1.76). Catalysed by uroporphyrin-III C-methyltransferase / precorrin-2 dehydrogenase / sirohydrochlorin ferrochelatase: cysG.
Step 3: Sirohydrochlorin => Cobalt-sirohydrochlorin. Reaction R05807. No gene is listed for this step.
Step 4: Cobalt-sirohydrochlorin => Cobalt-factor III. Cobalt-sirohydrochlorin + S-Adenosyl-L-methionine <=> Cobalt-factor III + S-Adenosyl-L-homocysteine (R05808, EC 2.1.1.151). Catalysed by precorrin-2/cobalt-factor-2 C20-methyltransferase: OXU80_15690.
Step 5: Cobalt-factor III => Cobalt-precorrin 4. S-Adenosyl-L-methionine + Cobalt-factor III + Reduced acceptor <=> S-Adenosyl-L-homocysteine + Cobalt-precorrin 4 + Acceptor (R11580, EC 2.1.1.272). Catalysed by precorrin-3B C17-methyltransferase / cobalt-factor III methyltransferase: OXU80_15695.
Step 6: Cobalt-precorrin 4 => Cobalt-precorrin 5A. Cobalt-precorrin 4 + S-Adenosyl-L-methionine <=> Cobalt-precorrin 5A + S-Adenosyl-L-homocysteine (R05810, EC 2.1.1.271). Catalysed by precorrin-4/cobalt-precorrin-4 C11-methyltransferase: cobM (OXU80_15715).
Step 7: Cobalt-precorrin 5A => Cobalt-precorrin 5B. Cobalt-precorrin 5A + H2O <=> Cobalt-precorrin 5B + Acetaldehyde (R07772, EC 3.7.1.12). Catalysed by cobalt-precorrin 5A hydrolase: OXU80_15710.
Step 8: Cobalt-precorrin 5B => Cobalt-precorrin 6. Cobalt-precorrin 5B + S-Adenosyl-L-methionine <=> Cobalt-precorrin 6 + S-Adenosyl-L-homocysteine (R07773, EC 2.1.1.195). Catalysed by cobalt-precorrin-5B (C1)-methyltransferase: OXU80_15720.
Step 9: Cobalt-precorrin 6 => Cobalt-dihydro-precorrin 6. Cobalt-precorrin 6 + NADH + H+ <=> Cobalt-dihydro-precorrin 6 + NAD+ (R05812, EC 1.3.1.106). Catalysed by precorrin-6A/cobalt-precorrin-6A reductase: OXU80_15700.
Step 10: Cobalt-dihydro-precorrin 6 => Cobalt-precorrin 7. Cobalt-dihydro-precorrin 6 + S-Adenosyl-L-methionine <=> Cobalt-precorrin 7 + S-Adenosyl-L-homocysteine + CO2 (R07774, EC 2.1.1.196). Catalysed by precorrin-6B C5,15-methyltransferase / cobalt-precorrin-6B C5,C15-methyltransferase: cbiE (OXU80_15705).
Step 11: Cobalt-precorrin 7 => Cobalt-precorrin 8. Cobalt-precorrin 7 + S-Adenosyl-L-methionine <=> Cobalt-precorrin 8 + S-Adenosyl-L-homocysteine (R07775, EC 2.1.1.289). Catalysed by precorrin-6B C5,15-methyltransferase / cobalt-precorrin-6B C5,C15-methyltransferase: cbiE.
Step 12: Cobalt-precorrin 8 <=> Cobyrinate (R05814, EC 5.4.99.60). Catalysed by precorrin-8X/cobalt-precorrin-8 methylmutase: OXU80_04940, OXU80_15685.
Step 13: Cobyrinate => Cob(II)yrinate a,c diamide. Cobyrinate + 2 L-Glutamine + 2 ATP + 2 H2O <=> Cob(II)yrinate a,c diamide + 2 L-Glutamate + 2 ADP + 2 Orthophosphate (R05815, EC 6.3.5.11). Catalysed by cobyrinic acid a,c-diamide synthase: OXU80_15725.

[Reaction sequence 2 (genes listed for only part of it)]
Step 1: Uroporphyrinogen III => Precorrin 2. Reaction R03194 (cysG), as in step 1 of reaction sequence 1.
Step 2: Precorrin 2 => Precorrin 3A. S-Adenosyl-L-methionine + Precorrin 2 <=> S-Adenosyl-L-homocysteine + Precorrin 3A + H+ (R03948, EC 2.1.1.130). Catalysed by precorrin-2/cobalt-factor-2 C20-methyltransferase: OXU80_15690.
Step 3: Precorrin 3A => Precorrin 3B. Precorrin 3A + Oxygen + NADH + H+ <=> Precorrin 3B + NAD+ + H2O (R05217, EC 1.14.13.83). Catalysed by precorrin-3B synthase: cobG (OXU80_15680).
Step 4: Precorrin 3B => Precorrin 4. S-Adenosyl-L-methionine + Precorrin 3B <=> S-Adenosyl-L-homocysteine + Precorrin 4 (R05180, EC 2.1.1.131). Catalysed by precorrin-3B C17-methyltransferase / cobalt-factor III methyltransferase: OXU80_15695.
Step 5: Precorrin 4 => Precorrin 5. S-Adenosyl-L-methionine + Precorrin 4 <=> S-Adenosyl-L-homocysteine + Precorrin 5 (R05181, EC 2.1.1.133). Catalysed by precorrin-4/cobalt-precorrin-4 C11-methyltransferase: cobM.
Step 6: Precorrin 5 => Precorrin 6X. Reaction R05219. No gene is listed for this step.
Step 7: Precorrin 6X => Precorrin 6Y. Precorrin 6Y + NADP+ <=> Precorrin 6X + NADPH + H+ (R05150, EC 1.3.1.54). Catalysed by precorrin-6A/cobalt-precorrin-6A reductase: OXU80_15700.
Step 8: Precorrin 6Y => Precorrin 8X. 2 S-Adenosyl-L-methionine + Precorrin 6Y <=> 2 S-Adenosyl-L-homocysteine + Precorrin 8X + CO2 (R05149, EC 2.1.1.132). Catalysed by precorrin-6B C5,15-methyltransferase / cobalt-precorrin-6B C5,C15-methyltransferase: cbiE.
Step 9: Precorrin 8X <=> Hydrogenobyrinate (R05177, EC 5.4.99.61). Catalysed by precorrin-8X/cobalt-precorrin-8 methylmutase: OXU80_04940, OXU80_15685.
Step 10: Hydrogenobyrinate => Hydrogenobyrinate a,c diamide. Hydrogenobyrinate + 2 L-Glutamine + 2 ATP + 2 H2O <=> Hydrogenobyrinate a,c diamide + 2 Orthophosphate + 2 L-Glutamate + 2 ADP (R05224, EC 6.3.5.9). Catalysed by cobyrinic acid a,c-diamide synthase: OXU80_15725.
Step 11: Hydrogenobyrinate a,c diamide => Cob(II)yrinate a,c diamide. Hydrogenobyrinate a,c diamide + Cobalt ion + ATP + H2O <=> Cob(II)yrinate a,c diamide + Orthophosphate + ADP + H+ (R05227, EC 6.6.1.2). Catalysed by cobaltochelatase CobN: cobN (OXU80_15675); cobaltochelatase CobS: cobS (OXU80_06635); cobaltochelatase CobT: cobT (OXU80_06625).

[Reaction sequence 3 (genes listed for only part of it)]
Step 1: L-Glutamate => L-Glutamyl-tRNA(Glu). tRNA(Glu) + L-Glutamate + ATP <=> L-Glutamyl-tRNA(Glu) + Diphosphate + AMP (R05578, EC 6.1.1.17). Catalysed by glutamyl-tRNA synthetase: gltX (OXU80_10825), gltX (OXU80_12050).
Step 2: L-Glutamyl-tRNA(Glu) => (S)-4-Amino-5-oxopentanoate. Reaction R04109. No gene is listed for this step.
Step 3: (S)-4-Amino-5-oxopentanoate => 5-Aminolevulinate. Reaction R02272. No gene is listed for this step.
Step 4: 5-Aminolevulinate => Porphobilinogen. 2 5-Aminolevulinate <=> Porphobilinogen + 2 H2O (R00036, EC 4.2.1.24). Catalysed by porphobilinogen synthase: hemB (OXU80_16370).
Step 5: Porphobilinogen => Hydroxymethylbilane. 4 Porphobilinogen + H2O <=> Hydroxymethylbilane + 4 Ammonia (R00084, EC 2.5.1.61). Catalysed by hydroxymethylbilane synthase: hemC (OXU80_22035).
Step 6: Hydroxymethylbilane => Uroporphyrinogen III. Hydroxymethylbilane <=> Uroporphyrinogen III + H2O (R03165, EC 4.2.1.75). Catalysed by uroporphyrinogen-III synthase: OXU80_22030.
Step 7: Uroporphyrinogen III => Coproporphyrinogen III. Uroporphyrinogen III <=> Coproporphyrinogen III + 4 CO2 (R03197, EC 4.1.1.37). Catalysed by uroporphyrinogen decarboxylase: hemE (OXU80_28305).
Step 8: Coproporphyrinogen III => Protoporphyrinogen IX. Coproporphyrinogen III + Oxygen <=> Protoporphyrinogen IX + 2 CO2 + 2 H2O (R03220, EC 1.3.3.3). Catalysed by coproporphyrinogen III oxidase: hemF (OXU80_07535). Alternatively: Coproporphyrinogen III + 2 S-Adenosyl-L-methionine <=> Protoporphyrinogen IX + 2 CO2 + 2 L-Methionine + 2 5'-Deoxyadenosine (R06895, EC 1.3.98.3). Catalysed by oxygen-independent coproporphyrinogen III oxidase: hemN (OXU80_04365), hemN (OXU80_19445).
Step 9: Protoporphyrinogen IX => Protoporphyrin. Protoporphyrinogen IX + 3 Acceptor <=> Protoporphyrin + 3 Reduced acceptor (R12605, EC 1.3.99.-). Catalysed by protoporphyrinogen IX oxidase: hemJ (OXU80_28310).
Step 10: Protoporphyrin => Heme. Protoporphyrin + Fe2+ <=> Heme + 2 H+ (R00310, EC 4.98.1.1). Catalysed by protoporphyrin/coproporphyrin ferrochelatase: hemH (OXU80_10205).

[Reaction sequence 4 (genes listed for only part of it)]
Step 1: Cob(II)yrinate a,c diamide => Adenosyl cobyrinate a,c diamide. 2 ATP + 2 Cob(II)yrinate a,c diamide + [Reduced NADPH---hemoprotein reductase] <=> 2 Triphosphate + 2 Adenosyl cobyrinate a,c diamide + [Oxidized NADPH---hemoprotein reductase] (R12184, EC 2.5.1.17). Catalysed by cob(I)alamin adenosyltransferase: OXU80_06295; cob(I)alamin adenosyltransferase: cobO (OXU80_15640).
Step 2: Adenosyl cobyrinate a,c diamide => Adenosyl cobyrinate hexaamide. Adenosyl cobyrinate a,c diamide + 4 L-Glutamine + 4 ATP + 4 H2O <=> Adenosyl cobyrinate hexaamide + 4 L-Glutamate + 4 Orthophosphate + 4 ADP (R05225, EC 6.3.5.10). Catalysed by adenosylcobyric acid synthase: OXU80_15635.
Step 3: Adenosyl cobyrinate hexaamide => Adenosyl cobinamide. ATP + Adenosyl cobyrinate hexaamide + (R)-1-Aminopropan-2-ol <=> ADP + Orthophosphate + Adenosyl cobinamide (R07302, EC 6.3.1.10). Catalysed by cobalamin biosynthesis protein CobC: cobD (OXU80_15625); adenosylcobinamide-phosphate synthase: cbiB (OXU80_15630).
Step 4: Adenosyl cobinamide => Adenosyl cobinamide phosphate. Adenosyl cobinamide + ATP <=> Adenosyl cobinamide phosphate + ADP (R05221, EC 2.7.1.156). Catalysed by adenosylcobinamide kinase / adenosylcobinamide-phosphate guanylyltransferase: cobU (OXU80_15645). Alternatively: Adenosyl cobinamide + GTP <=> Adenosyl cobinamide phosphate + GDP (R06558, EC 2.7.1.156). Catalysed by adenosylcobinamide kinase / adenosylcobinamide-phosphate guanylyltransferase: cobU.
* Alternative to steps 3-4: Adenosyl cobyrinate hexaamide => Adenosyl cobinamide phosphate. Adenosyl cobyrinate hexaamide + D-1-Aminopropan-2-ol O-phosphate + ATP <=> Adenosyl cobinamide phosphate + ADP + Orthophosphate (R06529, EC 6.3.1.10). Catalysed by cobalamin biosynthesis protein CobC: cobD; adenosylcobinamide-phosphate synthase: cbiB.
Step 5: Adenosyl cobinamide phosphate => Adenosine-GDP-cobinamide. Adenosyl cobinamide phosphate + GTP <=> Adenosine-GDP-cobinamide + Diphosphate (R05222, EC 2.7.7.62). Catalysed by adenosylcobinamide kinase / adenosylcobinamide-phosphate guanylyltransferase: cobU.
Step 6: New starting compound: Dimethylbenzimidazole => N1-(5-Phospho-alpha-D-ribosyl)-5,6-dimethylbenzimidazole. Nicotinate D-ribonucleotide + Dimethylbenzimidazole <=> Nicotinate + N1-(5-Phospho-alpha-D-ribosyl)-5,6-dimethylbenzimidazole + H+ (R04148, EC 2.4.2.21). Catalysed by nicotinate-nucleotide--dimethylbenzimidazole phosphoribosyltransferase: OXU80_04945, cobT (OXU80_15735).
Step 7: N1-(5-Phospho-alpha-D-ribosyl)-5,6-dimethylbenzimidazole => alpha-Ribazole. Reaction R04594. No gene is listed for this step.
Step 8: Adenosine-GDP-cobinamide + alpha-Ribazole => Cobamide coenzyme. Cobamide coenzyme + GMP <=> Adenosine-GDP-cobinamide + alpha-Ribazole (R05223, EC 2.7.8.26). Catalysed by adenosylcobinamide-GDP ribazoletransferase: OXU80_15730.

[Further reactions]
* Coproporphyrin III => Fe-coproporphyrin III. Fe-coproporphyrin III + 2 H+ <=> Coproporphyrin III + Fe2+ (R11329, EC 4.99.1.9). Catalysed by protoporphyrin/coproporphyrin ferrochelatase: hemH.
* Glycine => 5-Aminolevulinate. Succinyl-CoA + Glycine <=> 5-Aminolevulinate + CoA + CO2 (R00830, EC 2.3.1.37). Catalysed by 5-aminolevulinate synthase: hemA (OXU80_09350).
* Sirohydrochlorin => Siroheme. Siroheme + 2 H+ <=> Fe2+ + Sirohydrochlorin (R02864, EC 4.99.1.4). Catalysed by uroporphyrin-III C-methyltransferase / precorrin-2 dehydrogenase / sirohydrochlorin ferrochelatase: cysG.
* Cob(I)yrinate a,c diamide => Adenosyl cobyrinate a,c diamide. Cob(I)yrinate a,c diamide + ATP <=> Adenosyl cobyrinate a,c diamide + Triphosphate (R05220, EC 2.5.1.17). Catalysed by cob(I)alamin adenosyltransferase: OXU80_06295; cob(I)alamin adenosyltransferase: cobO.
* Uroporphyrinogen I => Coproporphyrinogen I. Uroporphyrinogen I <=> Coproporphyrinogen I + 4 CO2 (R04972, EC 4.1.1.37). Catalysed by uroporphyrinogen decarboxylase: hemE.
* 13(1)-Oxo-magnesium-protoporphyrin IX 13-monomethyl ester => Divinylprotochlorophyllide. 13(1)-Oxo-magnesium-protoporphyrin IX 13-monomethyl ester + S-Adenosyl-L-methionine <=> Divinylprotochlorophyllide + 5'-Deoxyadenosine + L-Methionine (R06270, EC 1.21.98.3). Catalysed by anaerobic magnesium-protoporphyrin IX monomethyl ester cyclase: bchE (OXU80_08790).
* 13(1)-Hydroxy-magnesium-protoporphyrin IX 13-monomethyl ester => 13(1)-Oxo-magnesium-protoporphyrin IX 13-monomethyl ester. 13(1)-Hydroxy-magnesium-protoporphyrin IX 13-monomethyl ester + S-Adenosyl-L-methionine <=> 13(1)-Oxo-magnesium-protoporphyrin IX 13-monomethyl ester + 5'-Deoxyadenosine + L-Methionine (R06269, EC 1.21.98.3). Catalysed by anaerobic magnesium-protoporphyrin IX monomethyl ester cyclase: bchE.
* Magnesium protoporphyrin monomethyl ester => 13(1)-Hydroxy-magnesium-protoporphyrin IX 13-monomethyl ester. Magnesium protoporphyrin monomethyl ester + S-Adenosyl-L-methionine + H2O <=> 13(1)-Hydroxy-magnesium-protoporphyrin IX 13-monomethyl ester + 5'-Deoxyadenosine + L-Methionine (R06268, EC 1.21.98.3). Catalysed by anaerobic magnesium-protoporphyrin IX monomethyl ester cyclase: bchE.
* Heme => Heme O. Heme + H2O + trans,trans-Farnesyl diphosphate <=> Heme O + Diphosphate (R07411, EC 2.5.1.141). Catalysed by heme o synthase: cyoE (OXU80_02405).
* Heme O => Heme A. Heme O + H2O + 2 Acceptor <=> Heme A + 2 Reduced acceptor (R07412, EC 1.17.99.9). Catalysed by heme a synthase: OXU80_15220.
* Heme => Biliverdin-IX-delta + Fe2+. Heme + 3 Reduced acceptor + 3 Oxygen <=> Biliverdin-IX-delta + CO + Fe2+ + 3 Acceptor + 3 H2O (R11816, EC 1.14.99.58). Catalysed by heme oxygenase (biliverdin-IX-beta and delta-forming): OXU80_07335.
* Heme => Biliverdin-IX-beta + Fe2+. Heme + 3 Reduced acceptor + 3 Oxygen <=> Biliverdin-IX-beta + CO + Fe2+ + 3 Acceptor + 3 H2O (R11817, EC 1.14.99.58). Catalysed by heme oxygenase (biliverdin-IX-beta and delta-forming): OXU80_07335.
* Cob(I)alamin => Cobamide coenzyme. ATP + Cob(I)alamin <=> Triphosphate + Cobamide coenzyme (R01492, EC 2.5.1.17). Catalysed by cob(I)alamin adenosyltransferase: OXU80_06295; cob(I)alamin adenosyltransferase: cobO.
* Cobinamide => Adenosyl cobinamide. ATP + Cobinamide <=> Triphosphate + Adenosyl cobinamide (R07268, EC 2.5.1.17). Catalysed by cob(I)alamin adenosyltransferase: OXU80_06295; cob(I)alamin adenosyltransferase: cobO.

This pathway is Porphyrin metabolism - Antarcticirhabdus aurantiaca.
KEGG pathway jav00860
Class: Metabolism > Metabolism of cofactors and vitamins
